Organism: Setaria italica
Source: MapMan bin assignment (PLAZA 5.0)

Genes assigned to this bin (1):
- Seita.6G081900

MapMan bin: Protein biosynthesis > organelle machinery > mitochondrial ribosome > small ribosomal subunit proteome > component mtRPS14
Identifier: 17.7.1.2.12
Parent bin: Protein biosynthesis > organelle machinery > mitochondrial ribosome > small ribosomal subunit proteome
